L-methionine biosynthesis via salvage pathway in Pseudobacteroides cellulosolvens ATCC 35603 = DSM 2933

Class: Amino-acid biosynthesis. Proteins placed by automatic annotation (unreviewed entries).

Sub-pathway: L-methionine from S-methyl-5-thio-alpha-D-ribose 1-phosphate
Step 1 of 6: S-methyl-5-thioribose-1-phosphate isomerase (EC 5.3.1.23). Genes: mtnA (Bccel_1927, A0A0L6JMQ5)
  5-(methylsulfanyl)-alpha-D-ribose 1-phosphate = 5-(methylsulfanyl)-D-ribulose 1-phosphate [RHEA:19989]
